# Histidine metabolism - Sporomusa paucivorans
KEGG pathway spax00340
Organism: Sporomusa paucivorans (Prokaryotes > Bacteria > other Bacillota > Sporomusa)
Derived from the reference map by orthology, which does not show that the pathway is active here.
Only part of this genome's gene assignments is listed here.
Class: Metabolism > Amino acid metabolism

[Reactions]
* Urocanate => 4-Imidazolone-5-propanoate. 4-Imidazolone-5-propanoate <=> Urocanate + H2O (R02914, EC 4.2.1.49). Catalysed by urocanate hydratase: hutU_1 (SPX_03130), hutU_2 (SPX_42390).
